Path2Models BMID000000141656: Glycine, serine and threonine metabolism
Organism: Thermococcus sp. AM4
20 reactions and 36 genes.
The model assigns no subsystems; reactions are grouped by the KEGG pathway of their KEGG reaction, so a group may be only a fragment of its pathway. Arrows are two-way because the pipeline did not curate directions.

- H2O + sarcosine + dioxygen <-> hydrogen peroxide + glycine + formaldehyde in the intracellular. sarcosine:oxygen oxidoreductase (demethylating) (EC 1.5.3.1), encoded by TAM4_RS09800 or TAM4_RS09785 or TAM4_RS01410 or TAM4_RS01415 or MetaCyc_GJBA_274_MONOMER or MetaCyc_GJBA_275_MONOMER or MetaCyc_GJBA_1934_MONOMER or MetaCyc_GJBA_1937_MONOMER.
- H2O + Electron-transferring flavoprotein + sarcosine <-> a reduced electron-transfer flavoprotein + glycine + formaldehyde in the intracellular. sarcosine:electron-transfer flavoprotein oxidoreductase (demethylating) (EC 1.5.8.3), encoded by TAM4_RS09800 or TAM4_RS09785 or TAM4_RS01410 or TAM4_RS01415.
- (6R)-5,10-methylenetetrahydrofolate + H2O + glycine <-> L-serine + (6S)-5,6,7,8-tetrahydrofolate in the intracellular. 5,10-Methylenetetrahydrofolate:glycine hydroxymethyltransferase (EC 2.1.2.1), encoded by glyA or gcvT or MetaCyc_GJBA_676_MONOMER.
- H2O + O-phospho-L-serine <-> L-serine + phosphate in the intracellular. O-phospho-L-serine phosphohydrolase (EC 3.1.3.2, 3.1.3.26, 3.1.3.3, 3.1.3.8), encoded by TAM4_RS01580 or MetaCyc_GJBA_309_MONOMER or MetaCyc_GJBA_1557_MONOMER.
- H2O + D-glyceraldehyde 3-phosphate + L-tryptophan zwitterion <-> L-serine + (1S,2R)-1-C-(indol-3-yl)glycerol 3-phosphate(2-) in the intracellular. L-serine hydro-lyase [adding 1-C-(indol-3-yl)glycerol 3-phosphate; L-tryptophan and glyceraldehyde-3-phosphate-forming] (EC 4.2.1.20), encoded by TAM4_RS06875.
- L-serine + glyoxylate <-> glycine + 3-hydroxypyruvate in the intracellular. L-Serine:glyoxylate aminotransferase (EC 2.6.1.45), encoded by glyA or MetaCyc_GJBA_1414_MONOMER.
- H(+) + CoA + L-2-amino-3-oxobutanoate <-> acetyl-CoA(4-) + glycine in the intracellular. Acetyl-CoA:glycine C-acetyltransferase (EC 2.3.1.29, 2.3.1.37), encoded by TAM4_RS07440 or MetaCyc_GJBA_1488_MONOMER.
- CO(2) + S(8)-aminomethyldihydrolipoylprotein <-> glycine + lipoylprotein in the intracellular. glycine:lipoylprotein oxidoreductase (decarboxylating and acceptor-aminomethylating) (EC 1.4.4.2), encoded by gcvPB or gcvPA.
- H(+) + 3-hydroxypyruvate + NADPH <-> D-glycerate + NADP(+) in the intracellular. D-Glycerate:NADP+ 2-oxidoreductase (EC 1.1.1.79, 1.1.1.81, 1.1.1.92), encoded by MetaCyc_GJBA_1226_MONOMER.
- H(+) + NADH(2-) + 3-hydroxypyruvate <-> D-glycerate + NAD(+) in the intracellular. D-Glycerate:NAD+ 2-oxidoreductase (EC 1.1.1.26, 1.1.1.29, 1.1.1.79, 1.1.1.81), no gene assigned.
- H(+) + 2-phospho-D-glycerate + ADP <-> D-glycerate + ATP in the intracellular. ATP:(R)-glycerate 2-phosphotransferase (EC 2.7.1.165, 2.7.1.31), encoded by MetaCyc_GJBA_46_MONOMER or MetaCyc_GJBA_110_MONOMER.
- H(+) + NADH(2-) + 3-phospho-hydroxypyruvate <-> 3-phospho-D-glycerate + NAD(+) in the intracellular. 3-Phospho-D-glycerate:NAD+ 2-oxidoreductase (EC 1.1.1.95), encoded by TAM4_RS09510 or TAM4_RS10960 or MetaCyc_GJBA_1885_MONOMER.
- 3-phospho-D-glycerate <-> 2-phospho-D-glycerate in the intracellular. 2-Phospho-D-glycerate 2,3-phosphomutase (EC 5.4.2.1, 5.4.2.4), encoded by TAM4_RS00270 or MetaCyc_GJBA_53_MONOMER.
- 2 H(+) + NADH(2-) + L-2-amino-3-oxobutanoate <-> L-threonine zwitterion + NAD(+) in the intracellular. L-threonine:NAD+ oxidoreductase (EC 1.1.1.103), encoded by tdh or MetaCyc_GJBA_466_MONOMER.
- H(+) + NADH(2-) + L-aspartate 4-semialdehyde <-> L-homoserine zwitterion + NAD(+) in the intracellular. L-Homoserine:NAD+ oxidoreductase (EC 1.1.1.3), encoded by TAM4_RS07245.
- H(+) + L-aspartate 4-semialdehyde + NADPH <-> L-homoserine zwitterion + NADP(+) in the intracellular. L-homoserine:NADP+ oxidoreductase (EC 1.1.1.3), encoded by TAM4_RS07245 or MetaCyc_GJBA_1449_MONOMER.
- H(+) + O-phosphonato-L-homoserine(2-) + ADP <-> ATP + L-homoserine zwitterion in the intracellular. ATP:L-homoserine O-phosphotransferase (EC 2.7.1.39), no gene assigned.
- O-phosphonato-L-homoserine(2-) + H2O <-> L-threonine zwitterion + phosphate in the intracellular. O-phospho-L-homoserine phosphate-lyase (adding water;L-threonine-forming) (EC 4.2.3.1, 4.2.99.2), encoded by thrC or TAM4_RS04710 or MetaCyc_GJBA_936_MONOMER or MetaCyc_GJBA_1503_MONOMER.
- NH4(+) + dihydrolipoylprotein + (6R)-5,10-methylenetetrahydrofolate <-> (6S)-5,6,7,8-tetrahydrofolate + S(8)-aminomethyldihydrolipoylprotein in the intracellular. S-aminomethyldihydrolipoylprotein:(6S)-tetrahydrofolate aminomethyltransferase (ammonia-forming) (EC 2.1.2.10), encoded by gcvT or glyA.
- 2-oxoglutarate + O-phospho-L-serine <-> 3-phospho-hydroxypyruvate + L-glutamate in the intracellular. 3-Phosphoserine:2-oxoglutarate aminotransferase (EC 2.6.1.52), encoded by MetaCyc_GJBA_1414_MONOMER.

Genes: TAM4_RS00270, MetaCyc_GJBA_53_MONOMER, TAM4_RS09510, TAM4_RS10960, MetaCyc_GJBA_1885_MONOMER, TAM4_RS09800, TAM4_RS09785, TAM4_RS01410, TAM4_RS01415, MetaCyc_GJBA_274_MONOMER, MetaCyc_GJBA_275_MONOMER, MetaCyc_GJBA_1934_MONOMER, MetaCyc_GJBA_1937_MONOMER, TAM4_RS01580, MetaCyc_GJBA_309_MONOMER, MetaCyc_GJBA_1557_MONOMER, glyA, gcvT, MetaCyc_GJBA_676_MONOMER, thrC, TAM4_RS04710, MetaCyc_GJBA_936_MONOMER, MetaCyc_GJBA_1503_MONOMER, tdh, MetaCyc_GJBA_466_MONOMER, TAM4_RS07440, MetaCyc_GJBA_1488_MONOMER, gcvPB, gcvPA, TAM4_RS07245, MetaCyc_GJBA_1449_MONOMER, TAM4_RS06875, MetaCyc_GJBA_1414_MONOMER, MetaCyc_GJBA_1226_MONOMER, MetaCyc_GJBA_46_MONOMER, MetaCyc_GJBA_110_MONOMER